Pathway: Glycerolipid metabolism - Arachidicoccus terrestris
KEGG pathway atee00561
Organism: Arachidicoccus terrestris (Prokaryotes > Bacteria > Bacteroidota > Arachidicoccus)
The steps and any description are KEGG's general ones. This genome's genes are matched to them by orthology.
Class: Metabolism > Lipid metabolism

## Reactions
* 1-Acyl-sn-glycerol 3-phosphate => Phosphatidate. Phosphatidate + CoA <=> 1-Acyl-sn-glycerol 3-phosphate + Acyl-CoA (R02241, EC 2.3.1.51). Catalysed by 1-acyl-sn-glycerol-3-phosphate acyltransferase: K9M52_02060, K9M52_16875.
* Glycerol => sn-Glycerol 3-phosphate. ATP + Glycerol <=> ADP + sn-Glycerol 3-phosphate (R00847, EC 2.7.1.30). Catalysed by glycerol kinase: glpK (K9M52_00765), glpK (K9M52_11075).
* Acyl phosphate + sn-Glycerol 3-phosphate => 1-Acyl-sn-glycerol 3-phosphate. Acyl phosphate + sn-Glycerol 3-phosphate <=> 1-Acyl-sn-glycerol 3-phosphate + Orthophosphate (R12241, EC 2.3.1.275). Catalysed by acyl phosphate:glycerol-3-phosphate acyltransferase: plsY (K9M52_05540).
* 1,2-Diacyl-sn-glycerol => Phosphatidate. ATP + 1,2-Diacyl-sn-glycerol <=> ADP + Phosphatidate (R02240, EC 2.7.1.107). Catalysed by diacylglycerol kinase (ATP): K9M52_17440.
* Digalactosyl-diacylglycerol => 1,2-Diacyl-3-beta-D-galactosyl-sn-glycerol. Digalactosyl-diacylglycerol + H2O <=> 1,2-Diacyl-3-beta-D-galactosyl-sn-glycerol + D-Galactose (R04470, EC 3.2.1.22). Catalysed by alpha-galactosidase: K9M52_07710, K9M52_07720, K9M52_09480, K9M52_12140, K9M52_12145.
* Glycerol <=> D-Glyceraldehyde. Glycerol + NADP+ <=> D-Glyceraldehyde + NADPH + H+ (R01041, EC 1.1.1.2). Catalysed by alcohol dehydrogenase (NADP+): K9M52_14525, K9M52_16810.
* Acyl-[acyl-carrier protein] => Acyl phosphate. Acyl-[acyl-carrier protein] + Orthophosphate <=> Acyl phosphate + Acyl-carrier protein (R12240, EC 2.3.1.274). Catalysed by phosphate acyltransferase: plsX (K9M52_05590).
